Solute transport > carrier-mediated transport > CDF superfamily > CaCA family > cation antiporter (CAX)
Anthoceros agrestis, MapMan bin assignment (PLAZA 5.0)

Identifier: 24.2.9.1.1
Parent bin: Solute transport > carrier-mediated transport > CDF superfamily > CaCA family

Genes assigned to this bin (1):
- AagrBONN_evm.TU.Sc2ySwM_362.2953
